Organism: Dyella thiooxydans. Proteins placed by automatic annotation (unreviewed entries).

Sub-pathway: D-glyceraldehyde 3-phosphate and glycerone phosphate from D-glucose
Step 2 of 4: glucose-6-phosphate isomerase (EC 5.3.1.9). Genes: pgi (ATSB10_00700, A0A160MX45)
  alpha-D-glucose 6-phosphate = beta-D-fructose 6-phosphate [RHEA:11816]
Step 3 of 4: diphosphate--fructose-6-phosphate 1-phosphotransferase (EC 2.7.1.90). Genes: pfp (ATSB10_34140, A0A160N5C7)
  beta-D-fructose 6-phosphate + diphosphate = beta-D-fructose 1,6-bisphosphate + phosphate + H(+) [RHEA:13613]
Step 4 of 4: fructose-bisphosphate aldolase (EC 4.1.2.13). Genes: ATSB10_35850 (A0A161IW66)
  beta-D-fructose 1,6-bisphosphate = D-glyceraldehyde 3-phosphate + dihydroxyacetone phosphate [RHEA:14729]

Sub-pathway: D-glyceraldehyde 3-phosphate from glycerone phosphate
Step 1 of 1: triose-phosphate isomerase (EC 5.3.1.1). Genes: tpiA (ATSB10_09090, A0A160MYE7)
  D-glyceraldehyde 3-phosphate = dihydroxyacetone phosphate [RHEA:18585]

Sub-pathway: pyruvate from D-glyceraldehyde 3-phosphate
Step 2 of 5: phosphoglycerate kinase (EC 2.7.2.3). Genes: pgk (ATSB10_36040, A0A160N5S3)
  (2R)-3-phosphoglycerate + ATP = (2R)-3-phospho-glyceroyl phosphate + ADP [RHEA:14801]
Step 3 of 5: phosphoglycerate mutase (2,3-diphosphoglycerate-dependent) (EC 5.4.2.11); phosphoglycerate mutase (2,3-diphosphoglycerate-independent) (EC 5.4.2.12). Genes: gpmA (ATSB10_26990, A0A160N2M1)
  (2R)-2-phosphoglycerate = (2R)-3-phosphoglycerate [RHEA:15901]
Step 4 of 5: phosphopyruvate hydratase (EC 4.2.1.11). Genes: eno (ATSB10_07920, A0A160MYC7)
  (2R)-2-phosphoglycerate = phosphoenolpyruvate + H2O [RHEA:10164]
Step 5 of 5: pyruvate kinase (EC 2.7.1.40). Genes: ATSB10_35820 (A0A160N4N2)
  pyruvate + ATP = phosphoenolpyruvate + ADP + H(+) [RHEA:18157]

Pathway: glycolysis (carbohydrate degradation) in Dyella thiooxydans.
